Organism: Homo sapiens

Predicted complexes listed under this subunit:
KIF20A, [this subunit] [hu.MAP3]
BAG5, [this subunit] [hu.MAP, hu.MAP2]
KIF20A, MAP7D2, [this subunit] [hu.MAP3]
TPR, MAD2L1BP, ZSCAN29, PYROXD1, [this subunit] [hu.MAP3]
KIF20A, TPR, MAD2L1BP, EPM2AIP1, PYROXD1, [this subunit] [hu.MAP3]

Subunit: MAD1L1